Glycogen biosynthesis in Vagococcus silagei

Class: Glycan biosynthesis. Proteins placed by automatic annotation (unreviewed entries).

Member: glucose-1-phosphate adenylyltransferase (EC 2.7.7.27). Genes: glgC (ESZ54_08315, A0A4S3B547)
  alpha-D-glucose 1-phosphate + ATP + H(+) = ADP-alpha-D-glucose + diphosphate [RHEA:12120]
Member: starch synthase (EC 2.4.1.21). Genes: glgA (ESZ54_08305, A0A4S3B3F0)
  [(1->4)-alpha-D-glucosyl](n) + ADP-alpha-D-glucose = [(1->4)-alpha-D-glucosyl](n+1) + ADP + H(+) [RHEA:18189]
Other members. Genes: glgB (ESZ54_08320, A0A4S3B1P0)
